Organism: Phyllostachys heterocycla
Source: PlantRegMap
Method: promoter motif matches that lie in conserved elements or pass the FunTFBS conservation filter

Targets with a functional binding site (FunTFBS) (6):
PH01000243G0600, PH01000920G0250, PH01001699G0100, PH01000413G0760, PH01001131G0380, PH01001797G0290

Targets with a motif in a conserved element (46):
PH01003660G0030, PH01000251G0500, PH01004084G0180, PH01000012G1900, PH01001542G0170, PH01002818G0110, PH01000193G0970, PH01000073G1000, PH01001382G0180, PH01000223G0070, PH01000207G0080, PH01003082G0030, PH01000563G0540, PH01000064G1240, PH01004906G0060, PH01000024G0160, PH01007228G0010, PH01001379G0290, PH01000157G0090, PH01000563G0530, PH01001214G0480, PH01000408G0610, PH01005470G0070, PH01000154G1220, PH01002861G0120,
PH01004035G0040, PH01000437G0730, PH01005959G0040, PH01003626G0090, PH01000820G0170, PH01003903G0070, PH01000894G0440, PH01000335G0720, PH01002245G0210, PH01001274G0090, PH01000144G1610, PH01000280G1060, PH01000544G0490, PH01002528G0290, PH01000670G0310, PH01000010G2510, PH01000043G1840, PH01000045G1340, PH01000053G1800, PH01000280G0820, PH01001260G0170

Regulon: PH01000021G0290 targets
